AGORA2 Alkaliphilus transvaalensis ATCC 700919: Citric acid cycle
Organism: Alkaliphilus transvaalensis ATCC 700919
9 reactions and 33 genes.

1. Citrate Lyase (CITL), EC 4.1.3.6
   Citrate → Acetate + Oxaloacetate  (cytosol)
   Genes: T335_RS0116275 or T335_RS0116280 or T335_RS0116270
   Rhea 10763; KEGG R00362; MetaNetX MNXR96731

2. phosphoenolpyruvate carboxykinase (PPCKr), EC 4.1.1.49
   ATP + Oxaloacetate ⇌ ADP + Carbon dioxide + Phosphoenolpyruvate  (cytosol)
   Genes: T335_RS0102640
   MetaNetX MNXR4383

3. 2-oxoglutarate synthase (rev) (OOR2r), EC 1.2.7.3
   Carbon dioxide + Reduced ferredoxin + Succinyl-CoA ⇌ 2-Oxoglutarate + Coenzyme A + Oxidized ferredoxin + proton  (cytosol)
   Genes: (T335_RS0104615 or T335_RS0118265 or T335_RS0116230 or T335_RS0112800 or T335_RS0117175) or (T335_RS0104625 or T335_RS0112790 or T335_RS0116240) or (T335_RS0117170 or T335_RS0118270 or T335_RS0112795 or T335_RS0116235 or T335_RS0104620) or (T335_RS0116225 or T335_RS0112805 or T335_RS0104610)
   MetaNetX MNXR84838

4. fumarate reductase (FRD2), EC 1.3.99.1
   Fumarate + Menaquinol 8 → Menaquinone 8 + Succinate  (cytosol)
   Genes: unknown gene and (T335_RS0111920 or T335_RS0100195 or T335_RS0111705 or T335_RS0115830 or T335_RS0112300 or T335_RS20780 or T335_RS0108665 or T335_RS0107140 or T335_RS0117555 or T335_RS0103625 or T335_RS0116860) and unknown genes
   MetaNetX MNXR26704

5. succinate dehydrogenase (SUCD1), EC 1.3.5.2
   Flavin adenine dinucleotide oxidized + Succinate ⇌ Flavin adenine dinucleotide reduced + Fumarate  (cytosol)
   Genes: T335_RS0117555 or T335_RS0103625 or T335_RS0116860 or T335_RS0107140 or T335_RS0115830 or T335_RS0108665 or T335_RS20780 or T335_RS0112300 or T335_RS0111920 or T335_RS0111705 or T335_RS0100195
   MetaNetX MNXR82874

6. fumarate reductase (FRD3), EC 1.3.99.1
   2-Demethylmenaquinol 8 + Fumarate → 2-Demethylmenaquinone 8 + Succinate  (cytosol)
   Genes: unknown gene and (T335_RS0107140 or T335_RS0116860 or T335_RS0117555 or T335_RS0103625 or T335_RS0111705 or T335_RS0100195 or T335_RS0111920 or T335_RS20780 or T335_RS0108665 or T335_RS0112300 or T335_RS0115830) and unknown genes
   MetaNetX MNXR69006

7. succinate dehydrogenase (irreversible) (SUCDi), EC 1.3.5.2
   Ubiquinone-8 + Succinate → Fumarate + Ubiquinol-8  (cytosol)
   Genes: (T335_RS0112300 or T335_RS20780 or T335_RS0108665 or T335_RS0115830 or T335_RS0100195 or T335_RS0111705 or T335_RS0111920 or T335_RS0116860 or T335_RS0117555 or T335_RS0103625 or T335_RS0107140) and unknown genes
   MetaNetX MNXR69008

8. fumarate reductase (FRD7), EC 1.3.99.1
   Fumarate + Ubiquinol-8 → Ubiquinone-8 + Succinate  (cytosol)

9. Fumarase (FUM), EC 4.2.1.2
   Fumarate + Water ⇌ L-malate  (cytosol)
   Genes: T335_RS0107425 or T335_RS0107420
   Rhea 12463; KEGG R01082; MetaNetX MNXR99705

Genes: T335_RS0116275, T335_RS0116280, T335_RS0116270, T335_RS0111920, T335_RS0100195, T335_RS0111705, T335_RS0115830, T335_RS0112300, T335_RS20780, T335_RS0108665, T335_RS0107140, T335_RS0117555, T335_RS0103625, T335_RS0116860, T335_RS0107425, T335_RS0107420, T335_RS0104615, T335_RS0118265, T335_RS0116230, T335_RS0112800, T335_RS0117175, T335_RS0104625, T335_RS0112790, T335_RS0116240, T335_RS0117170, T335_RS0118270, T335_RS0112795, T335_RS0116235, T335_RS0104620, T335_RS0116225, T335_RS0112805, T335_RS0104610, T335_RS0102640